# Protein modification > protein folding > nascent polypeptide chaperone (TF)

Organism: Cenchrus purpureus
Source: MapMan bin assignment (PLAZA 5.0)

Genes assigned to this bin (1):
- GWHGAORA016382

Identifier: 18.13.3
Parent bin: Protein modification > protein folding
